Vesicle trafficking > post-Golgi trafficking > vesicle tethering > Golgin-mediated tethering > golgin (GC3/GC4)
Marchantia polymorpha, MapMan bin assignment (PLAZA 5.0)

Identifier: 22.3.4.10.5
Parent bin: Vesicle trafficking > post-Golgi trafficking > vesicle tethering > Golgin-mediated tethering

Genes assigned to this bin (1):
- Mapoly0053s0042
